Purine nucleoside salvage in Gimesia benthica

Class: Purine metabolism. Proteins placed by automatic annotation (unreviewed entries).

Other members. Genes: F1728_06120 (A0A6I6AB77)
